Metabolic network seed_Seed224324_1 of Aquifex aeolicus (strain VF5): one group of reactions.

- glutamate racemase (rxn00193): D-glutamate <=> L-glutamate [cytoplasm]. Genes: peg.237
- D-Ribulose-5-phosphate 3-epimerase (rxn01116): D-ribulose 5-phosphate <=> D-xylulose 5-phosphate [cytoplasm]. Genes: peg.676
- ADP-D-glycero-D-manno-heptose 6-epimerase (rxn03511): ADP-D-glycero-beta-D-manno-heptose <=> ADP-L-glycero-beta-D-manno-heptose [cytoplasm]. Genes: peg.250
- dTDP-4-dehydro-6-deoxy-D-glucose 3,5-epimerase (rxn02000): dTDP-4-dehydro-beta-L-rhamnose <=> dTDP-4-dehydro-6-deoxy-alpha-D-glucose [cytoplasm]
- UDP-N-acetyl-D-glucosamine 4-epimerase (rxn00295): UDP-N-acetyl-alpha-D-galactosamine <=> UDP-N-acetyl-alpha-D-glucosamine [cytoplasm]. Genes: peg.742
- UDP-glucose 4-epimerase (rxn00214): UDP-alpha-D-galactose <=> UDP-alpha-D-glucose [cytoplasm]. Genes: peg.742
- alanine racemase (rxn00283): D-alanine <=> L-alanine [cytoplasm]. Genes: peg.1268
- LL-2,6-Diaminoheptanedioate 2-epimerase (rxn01974): meso-2,6-diaminopimelate <=> (2S,6S)-2,6-diaminopimelate [cytoplasm]. Genes: peg.1275

Group: Isomerases: racemases and epimerases (EC 5.1)
